Organism: Homo sapiens
Evidence: text mining, prediction, high-throughput screens or automatic expansion of pathway diagrams; not curated as such by hand

Text-mined or predicted regulation:
CSF1R (Macrophage colony-stimulating factor 1 receptor) acts on [this gene product] [Sparser; PMID 17512498]
PTK2B (Protein-tyrosine kinase 2-beta) acts on [this gene product] [REACH, Sparser; PMID 28478037]
Transcription factors without a cited paper, each regulates transcription of [this gene product]: CXXC4, FOXJ2, IRF3, NFYA, NFYB, NRF1, SP2, SP4, TBP, ZNF197, ZNF766 [ReMap, DoRothEA confidence D]; EGR1, ETS1, FOS, PRDM14 [PAZAR, DoRothEA confidence D]; HNF4A [ARACNe-GTEx, PAZAR, DoRothEA confidence D]; TFAP2C [ARACNe-GTEx, HOCOMOCO, PAZAR, DoRothEA confidence B]; VDR [ARACNe-GTEx, ReMap, DoRothEA confidence C]
Phosphorylation at Tyr250 by LIF [REACH, Sparser; PMID 17368569, 17512498]; PTK2B [REACH, Sparser; PMID 28478037]
Phosphorylation at Tyr310 by CSF1R [Sparser; PMID 17512498]

Target: STAP2
Identifier: Q9UGK3
Protein name: Signal-transducing adaptor protein 2